EMBL GEMs Glycomyces arizonensis DSM 44726: Lipids
Organism: Glycomyces arizonensis DSM 44726
4 reactions and 3 genes.
The model file names no subsystems; reactions are grouped by the subsystem or pathway that their identifiers have in BiGG, VMH, KEGG or MetaCyc, so a group may be only a fragment of its pathway.

reaction | equation | compartment | EC | gene rule | PMID
Acetyl CoA C acyltransferase  decanoyl CoA | Acetyl-CoA + Decanoyl CoA <-> 3-Oxododecanoyl-CoA + CoA | cytosol | 2.3.1.16 | WP_026924188.1 | -
Acetyl CoA C acyltransferase  dodecanoyl CoA | Acetyl-CoA + Dodecanoyl CoA n C120CoA <-> 3-Oxotetradecanoyl-CoA + CoA | cytosol | - | WP_026924188.1 | -
Acyl CoA dehydrogenase  decanoyl CoA | NAD+ + Decanoyl CoA <-> Trans-Dec-2-enoyl-CoA + H+ + NADH | cytosol | 1.1.1, 1.3.99.3 | WP_026924251.1 or WP_026925318.1 | -
Acyl CoA dehydrogenase  dodecanoyl CoA | NAD+ + Dodecanoyl CoA n C120CoA <-> H+ + NADH + Trans Dodec 2 enoyl CoA | cytosol | - | WP_026924251.1 or WP_026925318.1 | -